# RNA processing > organelle machinery > RNA modification > A-to-I RNA editing

Organism: Saccharum spontaneum
Source: MapMan bin assignment (PLAZA 5.0)

RNA processing > organelle machinery > RNA modification > A-to-I RNA editing > chloroplast-tRNA adenosine deaminase (3):
- Sspon.08G0026910-2D
- Sspon.08G0026910-1C
- Sspon.08G0026910-1P

Identifier: 16.11.3.4
Parent bin: RNA processing > organelle machinery > RNA modification
Child terms with annotated genes: RNA processing > organelle machinery > RNA modification > A-to-I RNA editing > chloroplast-tRNA adenosine deaminase (3)
